EMBL GEMs Lactobacillus hominis DSM 23910 CRBIP 24 179 type strain CRBIP 24 179: Folate Metabolism
Organism: Lactobacillus hominis DSM 23910 CRBIP 24 179 type strain CRBIP 24 179
7 reactions and 3 genes.
The model file names no subsystems; reactions are grouped by the subsystem or pathway that their identifiers have in BiGG, VMH, KEGG or MetaCyc, so a group may be only a fragment of its pathway.

- ATP + Formate + 5,6,7,8-Tetrahydrofolate => 10-Formyltetrahydrofolate + ADP + Phosphate in the cytosol. Formate-tetrahydrofolate ligase (EC 6.3.4.3), encoded by BN55_RS05160 or BN55_RS08855.
- H2O + 5,10-Methenyltetrahydrofolate <=> 10-Formyltetrahydrofolate + H+ in the cytosol. Methenyltetrahydrofolate cyclohydrolase (EC 3.5.4.9), encoded by BN55_RS05160 or BN55_RS08855.
- Glycolaldehyde + H2O + NAD+ => Glycolate + 2 H+ + NADH in the cytosol. Glycolaldehyde dehydrogenase (EC 1.2.1.21), no gene assigned.
- 5,10-Methylenetetrahydrofolate + NADP+ <=> 5,10-Methenyltetrahydrofolate + NADPH in the cytosol. Methylenetetrahydrofolate dehydrogenase (NADP) (EC 1.5.1.5), encoded by BN55_RS05160.
- 5,10-Methylenetetrahydrofolate + NAD+ => 5,10-Methenyltetrahydrofolate + NADH in the cytosol. Methylenetetrahydrofolate dehydrogenase  NAD (EC 1.5.1.15), encoded by BN55_RS05160.
- 7,8-Dihydrofolate + NADP+ <=> NADPH + Folate in the cytosol. Dihydrofolate reductase, encoded by WP_081497825.1.
- NADPH + Folate => 7,8-Dihydrofolate + NADP+ in the cytosol. Folate reductase (EC 1.5.1.3), no gene assigned.

Genes: WP_081497825.1, BN55_RS05160, BN55_RS08855